Phosphatidylglycerol biosynthesis in Ascochyta lentis

Class: Phospholipid metabolism. Proteins placed by automatic annotation (unreviewed entries).

Sub-pathway: phosphatidylglycerol from CDP-diacylglycerol
Step 1 of 2: CDP-diacylglycerol--glycerol-3-phosphate 1-phosphatidyltransferase (EC 2.7.8.5). Genes: EKO04_007110 (A0A8H7MCT1)
  a CDP-1,2-diacyl-sn-glycerol + sn-glycerol 3-phosphate = a 1,2-diacyl-sn-glycero-3-phospho-(1'-sn-glycero-3'-phosphate) + CMP + H(+) [RHEA:12593]
